Fatty acid beta-oxidation in Pseudoalteromonas caenipelagi

Class: Lipid metabolism. Proteins placed by automatic annotation (unreviewed entries).

Member: long-chain-acyl-CoA dehydrogenase (EC 1.3.8.8); medium-chain acyl-CoA dehydrogenase (EC 1.3.8.7). Genes: HG263_00050 (A0A849V845), HG263_06325 (A0A849VA65), HG263_09080 (A0A849VG41)
  a long-chain 2,3-saturated fatty acyl-CoA + oxidized [electron-transfer flavoprotein] + H(+) = a long-chain (2E)-enoyl-CoA + reduced [electron-transfer flavoprotein] [RHEA:17721]
  a medium-chain 2,3-saturated fatty acyl-CoA + oxidized [electron-transfer flavoprotein] + H(+) = a medium-chain (2E)-enoyl-CoA + reduced [electron-transfer flavoprotein] [RHEA:14477]
Member: acetyl-CoA C-acyltransferase (EC 2.3.1.16). Genes: fadI (HG263_04025, A0A849V8P1), fadA (HG263_12645, A0A849VF41)
  an acyl-CoA + acetyl-CoA = a 3-oxoacyl-CoA + CoA [RHEA:21564]
Member: 3-hydroxyacyl-CoA dehydrogenase (EC 1.1.1.35). Genes: fadB (HG263_12650, A0A849VCI0), fadJ (HG263_04020, A0A849VDD0)
  a (3S)-3-hydroxyacyl-CoA + NAD(+) = a 3-oxoacyl-CoA + NADH + H(+) [RHEA:22432]
